EMBL GEMs Methylobacillus glycogenes JCM 2850: Citric Acid Cycle
Organism: Methylobacillus glycogenes JCM 2850
5 reactions and 4 genes.
The model file names no subsystems; reactions are grouped by the subsystem or pathway that their identifiers have in BiGG, VMH, KEGG or MetaCyc, so a group may be only a fragment of its pathway.

1. Fumarase, EC 4.2.1.2
   Fumarate + H2O <-> L-Malate  (cytosol)
   Genes: WP_025870528.1

2. Malate dehydrogenase (ubiquinone 8 as acceptor)
   L-Malate + Ubiquinone-8 -> Oxaloacetate + Ubiquinol-8  (cytosol)
   Genes: WP_025871690.1

3. Malate dehydrogenase (menaquinone 8 as acceptor)
   L-Malate + Menaquinone 8 -> Menaquinol 8 + Oxaloacetate  (cytosol)
   Genes: WP_025871690.1

4. Isocitrate dehydrogenase (NADP), EC 1.1.1.42
   Isocitrate + NADP+ <-> 2-Oxoglutarate + CO2 + NADPH  (cytosol)
   Genes: WP_025870432.1

5. Succinate dehydrogenase, EC 1.3.5.1
   FADH2 + Fumarate -> FAD + Succinate  (cytosol)
   Genes: WP_025870527.1